Pathway: Carbon fixation pathways in prokaryotes - Sphingobacteriaceae bacterium GW460-11-11-14-LB5
KEGG pathway sbx00720
Organism: Sphingobacteriaceae bacterium GW460-11-11-14-LB5 (Prokaryotes > Bacteria > Bacteroidota > unclassified Sphingobacteriaceae)
Derived from the reference map by orthology, which does not show that the pathway is active here.
Class: Metabolism > Energy metabolism

[Phosphate acetyltransferase-acetate kinase pathway, acetyl-CoA => acetate (module M00579, complete in this genome)]
(1) Acetyl-CoA <=> Acetyl phosphate. Acetyl-CoA + Orthophosphate <=> CoA + Acetyl phosphate (R00230, EC 2.3.1.8). Catalysed by phosphate acetyltransferase: CA265_10080.
(2) Acetyl phosphate <=> Acetate. ATP + Acetate <=> ADP + Acetyl phosphate (R00315, EC 2.7.2.1). Catalysed by acetate kinase: CA265_10085.

[Reductive citrate cycle (Arnon-Buchanan cycle) (module M00173, partly present)]
(1) Acetyl-CoA => Pyruvate. Reaction R01196 or R10866. No gene is listed for this step.
(2) Pyruvate => Phosphoenolpyruvate. Reaction R00199 or R00206. No gene is listed for this step.
(3) Phosphoenolpyruvate => Oxaloacetate. Orthophosphate + Oxaloacetate <=> H2O + Phosphoenolpyruvate + CO2 (R00345, EC 4.1.1.31). Catalysed by phosphoenolpyruvate carboxylase: CA265_21350.
(4) Oxaloacetate => (S)-Malate. (S)-Malate + NAD+ <=> Oxaloacetate + NADH + H+ (R00342, EC 1.1.1.37). Catalysed by malate dehydrogenase: CA265_03080.
(5) (S)-Malate <=> Fumarate. (S)-Malate <=> Fumarate + H2O (R01082, EC 4.2.1.2). Catalysed by fumarate hydratase, class II: CA265_23855.
(6) Fumarate <=> Succinate. Quinone + Succinate <=> Hydroquinone + Fumarate (R02164, EC 1.3.5.1). Catalysed by succinate dehydrogenase flavoprotein subunit: sdhA (CA265_23065); succinate dehydrogenase iron-sulfur subunit: CA265_23070; succinate dehydrogenase cytochrome b subunit: CA265_23060.
(7) Succinate => Succinyl-CoA. ATP + Succinate + CoA <=> ADP + Orthophosphate + Succinyl-CoA (R00405, EC 6.2.1.5). Catalysed by succinyl-CoA synthetase alpha subunit: CA265_15540; succinyl-CoA synthetase beta subunit: CA265_04300.
(8) Succinyl-CoA => 2-Oxoglutarate. Reaction R01197. No gene is listed for this step.
(9) 2-Oxoglutarate => Isocitrate. Isocitrate + NADP+ <=> 2-Oxoglutarate + CO2 + NADPH + H+ (R00267, EC 1.1.1.42). Catalysed by isocitrate dehydrogenase: CA265_02350.
(10) Isocitrate => cis-Aconitate. Isocitrate <=> cis-Aconitate + H2O (R01900, EC 4.2.1.3). Catalysed by aconitate hydratase: CA265_16405; aconitate hydratase 2 / 2-methylisocitrate dehydratase: CA265_16400.
(11) cis-Aconitate => Citrate. Citrate <=> cis-Aconitate + H2O (R01325, EC 4.2.1.3). Catalysed by aconitate hydratase: CA265_16405; aconitate hydratase 2 / 2-methylisocitrate dehydratase: CA265_16400.
(12) Citrate => (3S)-Citryl-CoA. Reaction R01322. No gene is listed for this step.
(13) (3S)-Citryl-CoA => Oxaloacetate + Acetyl-CoA. Reaction R00354. No gene is listed for this step.

[Further reactions]
  Acetyl-CoA => Malonyl-CoA. ATP + Acetyl-CoA + HCO3- <=> ADP + Orthophosphate + Malonyl-CoA (R00742, EC 6.4.1.2). Catalysed by acetyl-CoA carboxylase, biotin carboxylase subunit: CA265_18365, CA265_02215; acetyl-CoA carboxylase carboxyl transferase subunit alpha: CA265_24715; acetyl-CoA carboxylase carboxyl transferase subunit beta: CA265_13145; acetyl-CoA carboxylase biotin carboxyl carrier protein: CA265_18360.
  (S)-Methylmalonyl-CoA => (R)-Methylmalonyl-CoA. (R)-Methylmalonyl-CoA <=> (S)-Methylmalonyl-CoA (R02765, EC 5.1.99.1). Catalysed by methylmalonyl-CoA/ethylmalonyl-CoA epimerase: CA265_10820.
  (R)-Methylmalonyl-CoA <=> Succinyl-CoA (R00833, EC 5.4.99.2). Catalysed by methylmalonyl-CoA mutase, N-terminal domain: CA265_25460; methylmalonyl-CoA mutase, C-terminal domain: CA265_20010.
  Acetoacetyl-CoA => Acetyl-CoA. 2 Acetyl-CoA <=> CoA + Acetoacetyl-CoA (R00238, EC 2.3.1.9). Catalysed by acetyl-CoA C-acetyltransferase: CA265_06590.
  10-Formyltetrahydrofolate => 5,10-Methenyltetrahydrofolate. 5,10-Methenyltetrahydrofolate + H2O <=> 10-Formyltetrahydrofolate + H+ (R01655, EC 3.5.4.9). Catalysed by methylenetetrahydrofolate dehydrogenase (NADP+) / methenyltetrahydrofolate cyclohydrolase: CA265_08950.
  5,10-Methenyltetrahydrofolate => 5,10-Methylenetetrahydrofolate. 5,10-Methylenetetrahydrofolate + NADP+ <=> 5,10-Methenyltetrahydrofolate + NADPH (R01220, EC 1.5.1.5). Catalysed by methylenetetrahydrofolate dehydrogenase (NADP+) / methenyltetrahydrofolate cyclohydrolase: CA265_08950.
  5,10-Methylenetetrahydrofolate => 5-Methyltetrahydrofolate. 5-Methyltetrahydrofolate + NAD+ <=> 5,10-Methylenetetrahydrofolate + NADH + H+ (R07168, EC 1.5.1.54). Catalysed by methylenetetrahydrofolate reductase (NADH): CA265_23445.
  Acetate => Acetyl-CoA. ATP + Acetate + CoA <=> AMP + Diphosphate + Acetyl-CoA (R00235, EC 6.2.1.1). Catalysed by acetyl-CoA synthetase: CA265_16340.

[Modules complete in this genome]
  Phosphate acetyltransferase-acetate kinase pathway, acetyl-CoA => acetate (M00579)
